A KEGG organism pathway
Organism: Mycoplasma suis Illinois (Prokaryotes > Bacteria > Mycoplasmatota > Mycoplasma)
Derived from the reference map by orthology, which does not show that the pathway is active here.
Only part of this genome's gene assignments is listed here.

Genes:
* rplA (MSU_0296): large subunit ribosomal protein L1 [K02863]
* rplJ (MSU_0415): large subunit ribosomal protein L10 [K02864]
* rplK (MSU_0295): large subunit ribosomal protein L11 [K02867]
* rplM (MSU_0538): large subunit ribosomal protein L13 [K02871]
* rplO (MSU_0437): large subunit ribosomal protein L15 [K02876]
* rplP (MSU_0427): large subunit ribosomal protein L16 [K02878]
* rplQ (MSU_0458): large subunit ribosomal protein L17 [K02879]
* rplR (MSU_0435): large subunit ribosomal protein L18 [K02881]
* rplS (MSU_0455): large subunit ribosomal protein L19 [K02884]
* rplT (MSU_0726): large subunit ribosomal protein L20 [K02887]
* rplU (MSU_0411): large subunit ribosomal protein L21 [K02888]
* rplV (MSU_0425): large subunit ribosomal protein L22 [K02890]
* rplW (MSU_0421): large subunit ribosomal protein L23 [K02892]
* rplX (MSU_0430): large subunit ribosomal protein L24 [K02895]
* rpmA (MSU_0294): large subunit ribosomal protein L27 [K02899]
* rpmB (MSU_0404): large subunit ribosomal protein L28 [K02902]
* rpmC (MSU_0428): large subunit ribosomal protein L29 [K02904]
* rplC (MSU_0419): large subunit ribosomal protein L3 [K02906]
* rpmE (MSU_0870): large subunit ribosomal protein L31 [K02909]
* rpmF (MSU_0313): large subunit ribosomal protein L32 [K02911]
* rpmG (MSU_0839): large subunit ribosomal protein L33 [K02913]
* rpmH (MSU_0885): large subunit ribosomal protein L34 [K02914]
* rpmJ (MSU_0446): large subunit ribosomal protein L36 [K02919]
* rplD (MSU_0420): large subunit ribosomal protein L4 [K02926]
* rplE (MSU_0431): large subunit ribosomal protein L5 [K02931]
* rplF (MSU_0434): large subunit ribosomal protein L6 [K02933]
* rplL (MSU_0416): large subunit ribosomal protein L7/L12 [K02935]
* rpsJ (MSU_0418): small subunit ribosomal protein S10 [K02946]
* rpsK (MSU_0448): small subunit ribosomal protein S11 [K02948]
* rpsL (MSU_0470): small subunit ribosomal protein S12 [K02950]
* rpsM (MSU_0447): small subunit ribosomal protein S13 [K02952]
* rpsN (MSU_0432): small subunit ribosomal protein S14 [K02954]
* rpsO (MSU_0293): small subunit ribosomal protein S15 [K02956]
* rpsP (MSU_0453): small subunit ribosomal protein S16 [K02959]
* rpsR (MSU_0021): small subunit ribosomal protein S18 [K02963]
* rpsS (MSU_0424): small subunit ribosomal protein S19 [K02965]
* rpsB (MSU_0353): small subunit ribosomal protein S2 [K02967]
* MSU_0497: small subunit ribosomal protein S20 [K02968]
* rpsC (MSU_0426): small subunit ribosomal protein S3 [K02982]
* rpsD (MSU_0405): small subunit ribosomal protein S4 [K02986]
* rpsE (MSU_0436): small subunit ribosomal protein S5 [K02988]
* rpsF (MSU_0019): small subunit ribosomal protein S6 [K02990]
* rpS7 (MSU_0471): small subunit ribosomal protein S7 [K02992]
* rpsH (MSU_0433): small subunit ribosomal protein S8 [K02994]
* rpsI (MSU_0413): small subunit ribosomal protein S9 [K02996]

The pathway described above: Ribosome - Mycoplasma suis Illinois
KEGG pathway mss03010
Class: Genetic Information Processing > Translation
